A KEGG organism pathway
Organism: Methylomonas denitrificans (Prokaryotes > Bacteria > other Gammaproteobacteria > Methylomonas)
Projected from a reference pathway through KEGG orthologs, so not all of it need apply to this organism.

[Reaction sequence 1]
1. Pyruvate => (R)-2-Methylmalate. Acetyl-CoA + Pyruvate + H2O <=> (R)-2-Methylmalate + CoA (R07399, EC 2.3.3.21). Catalysed by (R)-citramalate synthase: JT25_018920.
2. (R)-2-Methylmalate <=> 2-Methylmaleate. (R)-2-Methylmalate <=> 2-Methylmaleate + H2O (R03896, EC 4.2.1.35). Catalysed by 3-isopropylmalate/(R)-2-methylmalate dehydratase large subunit: JT25_014055; 3-isopropylmalate/(R)-2-methylmalate dehydratase small subunit: JT25_014050.
3. 2-Methylmaleate <=> D-erythro-3-Methylmalate. 2-Methylmaleate + H2O <=> D-erythro-3-Methylmalate (R03898, EC 4.2.1.35). Catalysed by 3-isopropylmalate/(R)-2-methylmalate dehydratase large subunit: JT25_014055; 3-isopropylmalate/(R)-2-methylmalate dehydratase small subunit: JT25_014050.
4. D-erythro-3-Methylmalate <=> 2-Oxobutanoate. 2-Oxobutanoate + CO2 + NADH + H+ <=> D-erythro-3-Methylmalate + NAD+ (R00994, EC 1.1.1.85). Catalysed by 3-isopropylmalate dehydrogenase: JT25_014045, JT25_018960.

[Further reactions]
Pyruvate => (S)-2-Acetolactate. (S)-2-Acetolactate + CO2 <=> 2 Pyruvate (R00226, EC 2.2.1.6). Catalysed by acetolactate synthase I/II/III large subunit: JT25_001085, JT25_016085; acetolactate synthase I/III small subunit: JT25_016080.
Propanoyl-CoA + Glyoxylate <=> L-erythro-3-Methylmalyl-CoA (R00934, EC 4.1.3.24). Catalysed by malyl-CoA/(S)-citramalyl-CoA lyase: JT25_000155.
Itaconate <=> Itaconyl-CoA. ATP + Itaconate + CoA <=> ADP + Orthophosphate + Itaconyl-CoA (R02404, EC 6.2.1.5). Catalysed by succinyl-CoA synthetase alpha subunit: JT25_014540; succinyl-CoA synthetase beta subunit: sucC (JT25_014545).
(3S)-Citramalyl-CoA <=> Pyruvate. (3S)-Citramalyl-CoA <=> Acetyl-CoA + Pyruvate (R00237, EC 4.1.3.25). Catalysed by malyl-CoA/(S)-citramalyl-CoA lyase: JT25_000155.

This pathway is C5-Branched dibasic acid metabolism - Methylomonas denitrificans.
KEGG pathway mdn00660
Class: Metabolism > Carbohydrate metabolism

[Modules complete in this genome]
Isoleucine biosynthesis, pyruvate => 2-oxobutanoate (M00535)
